MapMan bin: Secondary metabolism > terpenoids > carotenoid biosynthesis > xanthophylls > neoxanthin synthase (ABA4)
Species: Sorghum bicolor
Database: MapMan bin assignment (PLAZA 5.0)
Identifier: 9.1.6.2.4
Parent bin: Secondary metabolism > terpenoids > carotenoid biosynthesis > xanthophylls

Genes assigned to this bin (1):
- LOC110434011 (protein MAO HUZI 4, chloroplastic)
